Organism: Callaeas wilsoni. Proteins placed by automatic annotation (unreviewed entries).

Sub-pathway: AMP from IMP
Step 1 of 2: adenylosuccinate synthase (EC 6.3.4.4). Genes: Adss (CALWIL_R09534, A0A7L4L140), Adssl1a (CALWIL_R09133, A0A7L4LG94)
  IMP + L-aspartate + GTP = N(6)-(1,2-dicarboxyethyl)-AMP + GDP + phosphate + 2 H(+) [RHEA:15753]
Step 2 of 2: adenylosuccinate lyase (EC 4.3.2.2). Genes: Adsl (CALWIL_R09914, A0A7L4KZR7)
  N(6)-(1,2-dicarboxyethyl)-AMP = fumarate + AMP [RHEA:16853]
  (2S)-2-[5-amino-1-(5-phospho-beta-D-ribosyl)imidazole-4-carboxamido]succinate = 5-amino-1-(5-phospho-beta-D-ribosyl)imidazole-4-carboxamide + fumarate [RHEA:23920]

Pathway: AMP biosynthesis via de novo pathway (purine metabolism) in Callaeas wilsoni.
